Regulon: LOC101492779 targets
Species: Cicer arietinum
Database: PlantRegMap
Product: zinc finger protein SHOOT GRAVITROPISM 5
Method: promoter motif matches that lie in conserved elements or pass the FunTFBS conservation filter

Targets with a functional binding site (FunTFBS) (25):
LOC101489459, LOC101489564, LOC101493438, LOC101495525, LOC101495618, LOC101495736, LOC101496648, LOC101497037, LOC101498011, LOC101499563, LOC101501877, LOC101504769, LOC101505049, LOC101505395, LOC101506100, LOC101506269, LOC101509681, LOC101510998, LOC101511745, LOC101511782, LOC101512578, LOC101514281, LOC101514529, LOC101514561, LOC101515318

Targets with a motif in a conserved element (59):
LOC105851921, LOC101500363, LOC101509892, LOC101490145, LOC101506528, LOC101491695, LOC101511818, NAC3, LOC101498698, LOC101514488, LOC101500047, LOC101504001, LOC101508073, LOC101508197, LOC101492891, LOC101492978, LOC101512450, LOC101512034, LOC101495111, LOC101512475, LOC101491874, LOC101499155, LOC101510991, trnP-UGG, LOC101509986,
LOC101496134, LOC101494708, TRNAW-CCA, LOC101509866, LOC101499874, LOC101490994, LOC101514605, LOC101500950, LOC101506764, ndhG, LOC101507104, LOC101501743, LOC101492763, LOC101500355, LOC101495745, LOC101497279, LOC101513827, LOC101507192, LOC101506837, LOC101509502, LOC101511574, LOC105852563, LOC101500676, LOC105852466, LOC101510437,
LOC101491559, LOC101512179, LOC101506233, trnW-CCA, LOC101498305, TRNAP-UGG, LOC101497227, LOC101493823, LOC101503444
